MapMan bin: Carbohydrate metabolism > sucrose metabolism > biosynthesis > sucrose-phosphate phosphatase
Species: Zea mays
Database: MapMan bin assignment (PLAZA 5.0)
Identifier: 3.1.2.8
Parent bin: Carbohydrate metabolism > sucrose metabolism > biosynthesis

Genes assigned to this bin (2):
- LOC541868 (sucrose-phosphatase 1)
- LOC542661 (sucrose-phosphatase)
